L-threonine biosynthesis in Flavobacterium fontis

Class: Amino-acid biosynthesis. Proteins placed by automatic annotation (unreviewed entries).

Sub-pathway: L-threonine from L-aspartate
Step 1 of 5: aspartate kinase (EC 2.7.2.4). Genes: SAMN05444377_103151 (A0A1M4YLM2)
  L-aspartate + ATP = 4-phospho-L-aspartate + ADP [RHEA:23776]
Step 1 of 5: aspartate kinase (EC 2.7.2.4); homoserine dehydrogenase (EC 1.1.1.3). Genes: SAMN05444377_104184 (A0A1M4ZHU2)
  L-aspartate + ATP = 4-phospho-L-aspartate + ADP [RHEA:23776]
  L-homoserine + NAD(+) = L-aspartate 4-semialdehyde + NADH + H(+) [RHEA:15757]
  L-homoserine + NADP(+) = L-aspartate 4-semialdehyde + NADPH + H(+) [RHEA:15761]
Step 2 of 5: aspartate-semialdehyde dehydrogenase (EC 1.2.1.11). Genes: asd (SAMN05444377_103188, A0A1M4YPW6)
  L-aspartate 4-semialdehyde + phosphate + NADP(+) = 4-phospho-L-aspartate + NADPH + H(+) [RHEA:24284]
Step 3 of 5: homoserine dehydrogenase (EC 1.1.1.3). Genes: SAMN05444377_104201 (A0A1M4ZIL9)
  L-homoserine + NAD(+) = L-aspartate 4-semialdehyde + NADH + H(+) [RHEA:15757]
  L-homoserine + NADP(+) = L-aspartate 4-semialdehyde + NADPH + H(+) [RHEA:15761]
Step 4 of 5: homoserine kinase (EC 2.7.1.39). Genes: thrB (SAMN05444377_104185, A0A1M4ZH90)
  L-homoserine + ATP = O-phospho-L-homoserine + ADP + H(+) [RHEA:13985]
Step 5 of 5: threonine synthase (EC 4.2.3.1). Genes: SAMN05444377_104186 (A0A1M4ZI13)
  O-phospho-L-homoserine + H2O = L-threonine + phosphate [RHEA:10840]
